Organism: Pan troglodytes

Receptors in cell-cell communication lists:
1. FAT4: listed by ConnectomeDB2025; inferred from the human pair; PMID 28826487

Ligand: DCHS1